Organism: Mycena chlorophos. Proteins placed by automatic annotation (unreviewed entries).

Other members. Genes: HMN09_00175900 (A0A8H6TL67), HMN09_00916500 (A0A8H6W0C4)

Pathway: D-erythroascorbate biosynthesis (cofactor biosynthesis) in Mycena chlorophos.
